A KEGG organism pathway
Organism: Bradyrhizobium ottawaense (Prokaryotes > Bacteria > Alphaproteobacteria > Bradyrhizobium)
Derived from the reference map by orthology, which does not show that the pathway is active here.

## Reaction sequence 1 (genes listed for only part of it)
1. Tetrahydrofolate <=> 5,10-Methylenetetrahydrofolate. 5,10-Methylenetetrahydrofolate + Glycine + H2O <=> Tetrahydrofolate + L-Serine (R00945, EC 2.1.2.1). Catalysed by glycine hydroxymethyltransferase: glyA (CIT37_28970).
2. 5,10-Methylenetetrahydrofolate <=> 5,10-Methenyltetrahydrofolate. 5,10-Methylenetetrahydrofolate + NADP+ <=> 5,10-Methenyltetrahydrofolate + NADPH (R01220, EC 1.5.1.5). Catalysed by methylenetetrahydrofolate dehydrogenase (NADP+) / methenyltetrahydrofolate cyclohydrolase: folD (CIT37_11685), folD (CIT37_38010).
3. 5,10-Methenyltetrahydrofolate <=> 10-Formyltetrahydrofolate. 5,10-Methenyltetrahydrofolate + H2O <=> 10-Formyltetrahydrofolate + H+ (R01655, EC 3.5.4.9). Catalysed by methylenetetrahydrofolate dehydrogenase (NADP+) / methenyltetrahydrofolate cyclohydrolase: folD.
4. 10-Formyltetrahydrofolate <=> Tetrahydrofolate. Reaction R00943. No gene is listed for this step.

## Further reactions
- 5-Methyltetrahydrofolate <=> Tetrahydrofolate. 5-Methyltetrahydrofolate + L-Homocysteine <=> Tetrahydrofolate + L-Methionine (R00946, EC 2.1.1.13). Catalysed by 5-methyltetrahydrofolate--homocysteine methyltransferase: metH (CIT37_06400).
- Tetrahydrofolate <=> 5,10-Methylenetetrahydrofolate. [Protein]-S8-aminomethyldihydrolipoyllysine + Tetrahydrofolate <=> Dihydrolipoylprotein + 5,10-Methylenetetrahydrofolate + Ammonia (R04125, EC 2.1.2.10). Catalysed by glycine cleavage system T protein (aminomethyltransferase): gcvT (CIT37_25545).
- 5,10-Methylenetetrahydrofolate <=> Dihydrofolate. dUMP + 5,10-Methylenetetrahydrofolate <=> Dihydrofolate + dTMP (R02101, EC 2.1.1.45). Catalysed by thymidylate synthase: CIT37_22030.
- Dihydrofolate <=> Tetrahydrofolate. Tetrahydrofolate + NAD+ <=> Dihydrofolate + NADH + H+ (R00936, EC 1.5.1.3). Catalysed by dihydrofolate reductase: CIT37_22040.
- Dihydrofolate <=> Tetrahydrofolate. Tetrahydrofolate + NADP+ <=> Dihydrofolate + NADPH + H+ (R00939, EC 1.5.1.3). Catalysed by dihydrofolate reductase: CIT37_22040.
- 5,10-Methylenetetrahydrofolate => 5-Methyltetrahydrofolate. 5-Methyltetrahydrofolate + NAD+ <=> 5,10-Methylenetetrahydrofolate + NADH + H+ (R07168, EC 1.5.1.54). Catalysed by methylenetetrahydrofolate reductase (NADH): metF (CIT37_06395).
- 5,10-Methenyltetrahydrofolate => Folinic acid. Folinic acid <=> 5,10-Methenyltetrahydrofolate + H2O (R02300, EC 2.1.2.10). Catalysed by glycine cleavage system T protein (aminomethyltransferase): gcvT.
- Folinic acid => 5,10-Methenyltetrahydrofolate. ATP + Folinic acid + H+ <=> ADP + Orthophosphate + 5,10-Methenyltetrahydrofolate (R02301, EC 6.3.3.2). Catalysed by 5-formyltetrahydrofolate cyclo-ligase: CIT37_05835.
- 5,10-Methenyltetrahydrofolate => Tetrahydrofolate. 5'-Phosphoribosylglycinamide + 5,10-Methenyltetrahydrofolate + H2O <=> 5'-Phosphoribosyl-N-formylglycinamide + Tetrahydrofolate (R04326, EC 2.1.2.2). Catalysed by phosphoribosylglycinamide formyltransferase 1: purN (CIT37_33395).
- 10-Formyltetrahydrofolate => Tetrahydrofolate. 10-Formyltetrahydrofolate + H2O <=> Formate + Tetrahydrofolate (R00944, EC 3.5.1.10). Catalysed by formyltetrahydrofolate deformylase: purU (CIT37_24515), purU (CIT37_38020).
- 10-Formyltetrahydrofolate => Tetrahydrofolate. L-Methionyl-tRNA + 10-Formyltetrahydrofolate <=> Tetrahydrofolate + N-Formylmethionyl-tRNA (R03940, EC 2.1.2.9). Catalysed by methionyl-tRNA formyltransferase: CIT37_36085, fmt (CIT37_08355), CIT37_30755.
- 10-Formyltetrahydrofolate <=> Tetrahydrofolate. 10-Formyltetrahydrofolate + 5'-Phosphoribosylglycinamide <=> Tetrahydrofolate + 5'-Phosphoribosyl-N-formylglycinamide (R04325, EC 2.1.2.2). Catalysed by phosphoribosylglycinamide formyltransferase 1: purN.
- 10-Formyltetrahydrofolate <=> Tetrahydrofolate. 10-Formyltetrahydrofolate + 1-(5'-Phosphoribosyl)-5-amino-4-imidazolecarboxamide <=> Tetrahydrofolate + 1-(5'-Phosphoribosyl)-5-formamido-4-imidazolecarboxamide (R04560, EC 2.1.2.3). Catalysed by phosphoribosylaminoimidazolecarboxamide formyltransferase / IMP cyclohydrolase: purH (CIT37_11495).
- Folate => Tetrahydrofolate. Tetrahydrofolate + 2 NAD+ <=> Folate + 2 NADH + 2 H+ (R00937, EC 1.5.1.3). Catalysed by dihydrofolate reductase: CIT37_22040.
- Folate => Tetrahydrofolate. Tetrahydrofolate + 2 NADP+ <=> Folate + 2 NADPH + 2 H+ (R00940, EC 1.5.1.3). Catalysed by dihydrofolate reductase: CIT37_22040.
- Folate <=> Dihydrofolate. Dihydrofolate + NAD+ <=> Folate + NADH + H+ (R02235, EC 1.5.1.3). Catalysed by dihydrofolate reductase: CIT37_22040.
- Folate <=> Dihydrofolate. Dihydrofolate + NADP+ <=> Folate + NADPH + H+ (R02236, EC 1.5.1.3). Catalysed by dihydrofolate reductase: CIT37_22040.

## Compounds on the reference map, across all species
ATP; S-Adenosyl-L-methionine; S-Adenosyl-L-homocysteine; Glycine; L-Serine; L-Methionine; L-Cysteine; Tetrahydrofolate; Choline; 5,10-Methylenetetrahydrofolate; L-Homocysteine; Adenosine; Sarcosine; 10-Formyltetrahydrofolate; dTMP; dUMP; Dihydrofolate; 5-Methyltetrahydrofolate; 5,10-Methenyltetrahydrofolate; Folate; Betaine aldehyde; 5-Formiminotetrahydrofolate; Betaine; N,N-Dimethylglycine; L-Cystathionine; Folinic acid

The pathway described above: One carbon pool by folate - Bradyrhizobium ottawaense
KEGG pathway bot00670
Class: Metabolism > Metabolism of cofactors and vitamins

## Modules complete in this genome
- Tetrahydrofolate biosynthesis, GTP => THF (M00126)
- Glycine cleavage system (M00621)

## Related pathways
- Glycine, serine and threonine metabolism; Cysteine and methionine metabolism; Folate biosynthesis
